16bestgem Pylaiella littoralis: 6-hydroxymethyl-dihydropterin diphosphate biosynthesis I
Organism: Pylaiella littoralis
4 reactions and 3 genes.

reaction | equation | compartment | EC | gene rule | PMID
GTP 7,8-8,9-dihydrolase | GTP + H2O => H+ + formate + 7,8-dihydroneopterin 3'-triphosphate | cytosol | - | P_littoralis_Contig738_5_1 | -
dihydroneopterin triphosphate pyrophosphohydrolase | 7,8-dihydroneopterin 3'-triphosphate + H2O => diphosphate + H+ + 7,8-dihydroneopterin 3'-phosphate | cytosol | - | P_littoralis_Contig162_23_1 | -
2-Amino-4-hydroxy-6-(D-erythro-1,2,3-trihydroxypropyl)-7,8- | D-erythro-7,8-dihydroneopterin => glycolaldehyde + 6-(hydroxymethyl)-7,8-dihydropterin | cytosol | - | P_littoralis_Contig201_44_4 | -
ATP:2-amino-4-hydroxy-6-hydroxymethyl-7,8-dihydropteridine | 6-(hydroxymethyl)-7,8-dihydropterin + ATP => H+ + (7,8-dihydropterin-6-yl)methyl diphosphate + AMP | cytosol | - | P_littoralis_Contig201_44_4 | -